# Coenzyme metabolism > iron-sulfur cluster assembly machinery > plastidial SUF system > transfer phase > scaffold protein (NFU1/2/3)

Organism: Spirodela polyrhiza
Source: MapMan bin assignment (PLAZA 5.0)

Genes assigned to this bin (3):
- Spipo27G0011000
- Spipo28G0019600
- Spipo4G0101600

Identifier: 7.11.1.2.2
Parent bin: Coenzyme metabolism > iron-sulfur cluster assembly machinery > plastidial SUF system > transfer phase
